EMBL GEMs Aquimarina amphilecti DSM 25232: Reactions with no subsystem
Organism: Aquimarina amphilecti DSM 25232
17 reactions and 15 genes.

1. 4 carboxymuconolactone decarboxylase, EC 4.1.1.44
   4-Carboxymuconolactone => CO2 + H+ + 5-Oxo-4,5-dihydrofuran-2-acetate  (cytosol)
   Genes: WP_091408265.1

2. CYSS2, EC 2.5.1.47
   O-Acetyl-L-serine + Thiosulfate => Acetate + S-Sulfo-L-cysteine  (cytosol)
   Genes: WP_091404941.1

3. Cysteine transaminase irreversible, EC 2.6.1.3
   L-Glutamate + Mercaptopyruvate => 2-Oxoglutarate + L-Cysteine  (cytosol)
   Genes: WP_091405879.1

4. Biomass reaction
   0.000215957 10-Formyltetrahydrofolate + 0.497466 L-Alanine + 0.000215957 S-Adenosyl-L-methionine + 0.286451 L-Arginine + 0.233442 L-Asparagine + 0.233442 L-Aspartate + 52.4155 ATP + 0.00504062 Calcium + 0.00504062 Chloride + 0.000557809 CoA + 9.68419e-05 Co2+ + 0.129292 CTP + 0.000686609 Cu2+ + 0.0886878 L-Cysteine + 0.0253397 DATP + 0.0261638 DCTP + 0.0261638 DGTP + 0.0253397 DTTP + 0.000215957 FAD + 0.00650293 Fe2+ + 0.00756142 Fe3+ + 0.254849 L-Glutamine + 0.254849 L-Glutamate + 0.59329 Glycine + 0.208303 GTP + 47.0666 H2O + 0.0917461 L-Histidine + 0.281354 L-Isoleucine + 0.189029 Potassium + 0.436303 L-Leucine + 0.332324 L-Lysine + 0.148832 L-Methionine + 0.00840103 Magnesium + 0.000215957 5,10-Methylenetetrahydrofolate + 0.000669178 Mn2+ + 9.68419e-05 Menaquinol 8 + 0.00177318 NAD+ + 0.000432883 NADP+ + 0.179414 L-Phenylalanine + 0.214074 L-Proline + 0.000215957 Pyridoxal 5'-phosphate + 0.000215957 Riboflavin + 0.208977 L-Serine + 0.004201 Sulfate + 0.000215957 5,6,7,8-Tetrahydrofolate + 0.000215957 Thiamine diphosphate + 0.245675 L-Threonine + 0.0550478 L-Tryptophan + 0.133541 L-Tyrosine + 0.0968419 Undecaprenyl-diphospho-N-acetylmuramoyl-(N-acetylglucosamine)-L-ala-D-glu-meso-2,6-diaminopimeloyl-D-ala-D-ala + 0.139553 UTP + 0.409798 L-Valine + 0.000330231 Zinc => 52.2462 ADP + 52.2462 H+ + 52.242 Phosphate + 0.749462 Diphosphate  (cytosol)

5. 3 hydroxyacyl CoA dehydratase  3 hydroxydodecanoyl CoA
   (S)-3-Hydroxydodecanoyl-CoA <=> H2O + Trans Dodec 2 enoyl CoA  (cytosol)
   Genes: WP_091406717.1 or WP_091410097.1

6. 3 hydroxyacyl CoA dehydrogenase  acetoacetyl CoA
   Acetoacetyl-CoA + H+ + NADH <=> NAD+ + S 3 Hydroxybutyryl CoA  (cytosol)
   Genes: WP_091408784.1 or WP_091412004.1

7. 3 hydroxyacyl CoA dehydratase  3 hydroxybutanoyl CoA
   S 3 Hydroxybutyryl CoA <=> Crotonoyl-CoA + H2O  (cytosol)
   Genes: WP_091406717.1 or WP_091410097.1

8. Hydroxymethylglutaryl CoA synthase (ir), EC 2.3.3.10
   Acetoacetyl-CoA + Acetyl-CoA + H2O => CoA + H+ + Hydroxymethylglutaryl CoA  (cytosol)

9. Hydroxymethylglutaryl CoA reductase (ir), EC 1.1.1.34
   2 H+ + 2 NADPH + Hydroxymethylglutaryl CoA => CoA + 2 NADP+ + R Mevalonate  (cytosol)
   Genes: WP_091408090.1

10. IMP cyclohydrolase, EC 3.5.4.10
   5-Formamido-1-(5-phospho-D-ribosyl)imidazole-4-carboxamide => H2O + IMP  (cytosol)
   Genes: WP_091408052.1

11. Acetohydroxy acid isomeroreductase, EC 1.1.1.86
   (S)-2-Acetolactate + H+ + NADPH => (R)-2,3-Dihydroxy-3-methylbutanoate + NADP+  (cytosol)
   Genes: WP_091412550.1

12. Phosphoglycerate kinase
   3-Phospho-D-glyceroyl phosphate + ADP <=> 3-Phospho-D-glycerate + ATP  (cytosol)
   Genes: WP_091406474.1

13. Phosphoglycerate mutase, EC 5.4.2.12
   3-Phospho-D-glycerate <=> D-Glycerate 2-phosphate  (cytosol)
   Genes: WP_091407250.1

14. Xylose isomerase, EC 5.3.1.5
   D-Fructose => D-Glucose  (cytosol)
   Genes: WP_091406689.1

15. Cystathionine g lyase
   H2O + L Cystathionine => 2-Oxobutanoate + L-Cysteine + Ammonium  (cytosol)
   Genes: WP_091406163.1

16. Cystathionine b lyase
   H2O + L Cystathionine => L-Homocysteine + Ammonium + Pyruvate  (cytosol)
   Genes: WP_091403967.1

17. Cystathionine b synthase
   L-Homocysteine + L-Serine => H2O + L Cystathionine  (cytosol)

Genes: WP_091408265.1, WP_091404941.1, WP_091405879.1, WP_091406163.1, WP_091403967.1, WP_091406717.1, WP_091410097.1, WP_091408784.1, WP_091412004.1, WP_091408090.1, WP_091408052.1, WP_091412550.1, WP_091406474.1, WP_091407250.1, WP_091406689.1